# Brast05G175500 targets

Organism: Brachypodium stacei
Source: PlantRegMap
Method: promoter scan with the factor's binding motif, no further support

Genes with the motif in their promoter (183):
Brast05G166300, Brast02G243600, Brast10G045700, Brast08G114900, Brast07G114300, Brast09G087900, Brast04G151000, Brast04G175600, Brast02G383800, Brast10G018200, Brast02G284600, Brast05G186000, Brast06G090100, Brast09G102600, Brast03G146000, Brast03G300900, Brast01G162100, Brast09G096200, Brast06G204400, Brast04G119900, Brast02G365800, Brast04G116500, Brast01G371000, Brast04G280400, Brast04G002300,
Brast03G176400, Brast07G091200, Brast10G176600, Brast08G134600, Brast01G395500, Brast04G080100, Brast02G268700, Brast10G112400, Brast08G152500, Brast09G061500, Brast03G127300, Brast08G170700, Brast09G215800, Brast02G076900, Brast01G229600, Brast04G078600, Brast09G217400, Brast02G121800, Brast01G355500, Brast06G071200, Brast03G060900, Brast09G089900, Brast04G183600, Brast05G165200, Brast03G227500,
Brast08G077700, Brast08G176200, Brast03G175100, Brast04G128800, Brast03G098700, Brast02G140900, Brast02G326900, Brast05G210200, Brast08G034300, Brast03G083200, Brast02G285300, Brast01G228200, Brast07G007000, Brast01G336400, Brast02G203600, Brast09G058800, Brast09G070600, Brast04G325600, Brast07G245500, Brast05G004300, Brast01G350400, Brast04G230800, Brast07G052200, Brast03G226700, Brast10G150300,
Brast08G051200, Brast02G395600, Brast10G086000, Brast02G152300, Brast10G043200, Brast08G010400, Brast02G313000, Brast10G164000, Brast05G155100, Brast10G003100, Brast04G103200, Brast05G071700, Brast02G210100, Brast04G207800, Brast03G068900, Brast01G158700, Brast03G098800, Brast01G145900, Brast02G065400, Brast02G213800, Brast07G013100, Brast07G214900, Brast04G079900, Brast05G110500, Brast02G124200,
Brast05G080100, Brast08G106100, Brast04G016500, Brast04G287900, Brast02G076500, Brast05G027800, Brast01G268800, Brast04G317100, Brast06G186600, Brast01G409700, Brast06G040600, Brast03G183400, Brast02G252100, Brast07G033300, Brast02G151600, Brast10G004200, Brast03G167900, Brast09G192900, Brast04G046600, Brast10G076600, Brast07G020400, Brast05G277300, Brast09G044200, Brast01G396600, Brast05G165700,
Brast07G160600, Brast02G086700, Brast06G025700, Brast02G017600, Brast04G182900, Brast08G070300, Brast04G317900, Brast07G150900, Brast08G250300, Brast06G224100, Brast04G299700, Brast06G006300, Brast09G176900, Brast04G306700, Brast08G234800, Brast05G275400, Brast02G365200, Brast02G015200, Brast10G151500, Brast04G210900, Brast03G004200, Brast04G343800, Brast09G214400, Brast07G200500, Brast09G093400,
Brast02G190300, Brast09G068200, Brast01G158800, Brast09G014400, Brast10G094200, Brast04G227000, Brast04G135100, Brast05G059900, Brast08G102000, Brast08G178900, Brast01G309800, Brast05G226300, Brast01G200900, Brast09G069700, Brast05G166800, Brast02G062300, Brast10G153900, Brast07G232900, Brast07G034600, Brast08G132400, Brast03G302400, Brast02G222000, Brast08G148900, Brast10G085300, Brast10G041400,
Brast04G183500, Brast05G004400, Brast09G196900, Brast09G125100, Brast06G124700, Brast09G158100, Brast09G068300, Brast06G063400
